# Predicted complex GEP7-GIP1
Organism: Saccharomyces cerevisiae S288C
Complex Portal accession: CPX-27454

Components:
- GIP1 (GLC7-interacting protein 1, UniProt P38229)
- GEP7 (Genetic interactor of prohibitin 7, mitochondrial, UniProt P53171)

Evidence: machine learning method evidence used in automatic assertion (ECO:0008004)